MapMan bin: Carbohydrate metabolism > gluconeogenesis
Species: Miscanthus sinensis
Database: MapMan bin assignment (PLAZA 5.0)
Identifier: 3.10
Parent bin: Carbohydrate metabolism
Child terms with annotated genes: Carbohydrate metabolism > gluconeogenesis > phosphoenolpyruvate carboxykinase (2); Carbohydrate metabolism > gluconeogenesis > pyruvate orthophosphate dikinase activity (8); Carbohydrate metabolism > gluconeogenesis > cytosolic fructose-1,6-bisphosphatase (3)

Carbohydrate metabolism > gluconeogenesis > phosphoenolpyruvate carboxykinase (2):
Misin02G396200, Misin01G412200

Carbohydrate metabolism > gluconeogenesis > pyruvate orthophosphate dikinase activity (8):
Misin16G135700 Misin17G136200 Misin04G307200 Misin04G307000 MisinT543000 Misin03G283200 Misin04G307100 Misin03G283400

Carbohydrate metabolism > gluconeogenesis > cytosolic fructose-1,6-bisphosphatase (3):
Misin05G325000 Misin06G324800 Misin17G156000
